# development > unspecified;cell > division;RNA > RNA binding

Organism: Chlamydomonas reinhardtii
Source: MapMan bin assignment (MapMan 3, JGI v5.5)

Genes assigned to this bin (1):
- CHLRE_07g338150v5 (uncharacterized protein)

Parent bin: development > unspecified;cell > division;RNA
